EMBL GEMs Desulfonatronum thioautotrophicum ASO4 1: Cofactor and Prosthetic Group Biosynthesis
Organism: Desulfonatronum thioautotrophicum ASO4 1
113 reactions and 78 genes.
The model file names no subsystems; reactions are grouped by the subsystem or pathway that their identifiers have in BiGG, VMH, KEGG or MetaCyc, so a group may be only a fragment of its pathway.

reaction | equation | compartment | EC | gene rule | PMID
4-amino-4-deoxychorismate synthase | Chorismate + L-Glutamine -> 4-amino-4-deoxychorismate + L-Glutamate | cytosol | 2.6.1.85 | WP_084604588.1 | -
4-aminobenzoate synthase | 4-amino-4-deoxychorismate -> 4-Aminobenzoate + H+ + Pyruvate | cytosol | 4.1.3.38 | WP_045218151.1 or WP_084604588.1 | -
Dihydropteroate synthase | 4-Aminobenzoate + 6-hydroxymethyl-dihydropterin pyrophosphate -> Dihydropteroate + Diphosphate | cytosol | 2.5.1.15 | WP_045221095.1 | -
Dihydrofolate synthase | ATP + Dihydropteroate + L-Glutamate -> ADP + 7,8-Dihydrofolate + H+ + Phosphate | cytosol | 6.3.2.17 | WP_084604509.1 | -
Dihydrofolate reductase | 7,8-Dihydrofolate + H+ + NADPH <-> NADP+ + 5,6,7,8-Tetrahydrofolate | cytosol | 1.5.1.3 | - | -
1-deoxy-D-xylulose 5-phosphate synthase | Glyceraldehyde 3-phosphate + H+ + Pyruvate -> CO2 + 1-deoxy-D-xylulose 5-phosphate | cytosol | 2.2.1.7 | WP_084605214.1 | -
1-deoxy-D-xylulose reductoisomerase | 1-deoxy-D-xylulose 5-phosphate + H+ + NADPH -> 2-C-methyl-D-erythritol 4-phosphate + NADP+ | cytosol | 1.1.1.267 | WP_045218130.1 | -
2-C-methyl-D-erythritol 4-phosphate cytidylyltransferase | 2-C-methyl-D-erythritol 4-phosphate + CTP + H+ -> 4-(cytidine 5'-diphospho)-2-C-methyl-D-erythritol + Diphosphate | cytosol | 2.7.7.60 | WP_045220371.1 | -
4-(cytidine 5'-diphospho)-2-C-methyl-D-erythritol kinase | 4-(cytidine 5'-diphospho)-2-C-methyl-D-erythritol + ATP -> 2-phospho-4-(cytidine 5'-diphospho)-2-C-methyl-D-erythritol + ADP + H+ | cytosol | 2.7.1.148 | WP_084604638.1 | -
2-C-methyl-D-erythritol 2,4-cyclodiphosphate synthase | 2-phospho-4-(cytidine 5'-diphospho)-2-C-methyl-D-erythritol -> 2-C-methyl-D-erythritol 2,4-cyclodiphosphate + CMP | cytosol | 4.6.1.12 | WP_045220371.1 | -
Pyridoxine 5'-phosphate synthase | 1-deoxy-D-xylulose 5-phosphate + NAD+ + O-Phospho-4-hydroxy-L-threonine -> CO2 + H+ + 2 H2O + NADH + Pyridoxine 5'-phosphate + Phosphate | cytosol | - | WP_045220710.1 and WP_045222520.1 | -
Pyridoxine 5'-phosphate oxidase | O2 + Pyridoxine 5'-phosphate -> Hydrogen peroxide + Pyridoxal 5'-phosphate | cytosol | 1.4.3.5 | WP_045222737.1 | -
Alanine transaminase | L-Alanine + Pyridoxal 5'-phosphate -> Pyridoxamine 5'-phosphate + Pyruvate | cytosol | - | - | -
Pyridoxamine 5'-phosphate oxidase | H2O + O2 + Pyridoxamine 5'-phosphate -> Hydrogen peroxide + Ammonium + Pyridoxal 5'-phosphate | cytosol | 1.4.3.5 | WP_045222737.1 | -
Thiazole phosphate synthesis | ATP + L-Cysteine + 1-deoxy-D-xylulose 5-phosphate + L-Tyrosine -> 4-Methyl-5-(2-phosphoethyl)-thiazole + L-Alanine + AMP + CO2 + H+ + H2O + Diphosphate + 4-Hydroxy-benzyl alcohol | cytosol | - | WP_045218135.1 | -
Thiamine-phosphate diphosphorylase | 2-Methyl-4-amino-5-hydroxymethylpyrimidine diphosphate + 4-Methyl-5-(2-phosphoethyl)-thiazole + H+ -> Diphosphate + Thiamin monophosphate | cytosol | 2.5.1.3 | WP_045218137.1 or WP_045220559.1 | -
Thiamine-phosphate kinase | ATP + Thiamin monophosphate -> ADP + Thiamine diphosphate | cytosol | 2.7.4.16 | WP_045219581.1 | -
Acidphosphatase | 2 H2O + Thiamine diphosphate -> H+ + 2 Phosphate + Thiamin | cytosol | 3.1.3.2 | - | -
Thiazole phosphate synthesis | ATP + Dehydroglycine + 1-deoxy-D-xylulose 5-phosphate + H+ + IscS with bound sulfur + NADPH -> 4-Methyl-5-(2-phosphoethyl)-thiazole + AMP + CO2 + 2 H2O + IscS sulfur acceptor protein + NADP+ + Diphosphate | cytosol | - | - | -
ISC Cysteine desulfuration | L-Cysteine + IscS sulfur acceptor protein -> L-Alanine + IscS with bound sulfur | cytosol | - | WP_045222082.1 or WP_045222925.1 | -
ISC [2Fe-2S] regeneration | [2Fe-1S] desulfurated iron-sulfur cluster + IscS with bound sulfur + IscU scaffold protein -> 4 H+ + IscS sulfur acceptor protein + IscU with bound [2Fe-2S] cluster | cytosol | - | WP_045222924.1 and WP_045222925.1 | -
ISC [2Fe-2S] Synthesis II | FADH2 + 2 Fe2+ + 2 IscS with bound sulfur + IscU with bound [2Fe-2S] cluster -> FAD + 6 H+ + 2 IscS sulfur acceptor protein + IscU with two bound [2Fe-2S] clusters | cytosol | - | WP_045222924.1 and WP_045222925.1 | -
ISC [4Fe-4S] Reduction | FADH2 + 2 H+ + IscU with two bound [2Fe-2S] clusters -> FAD + IscU with bound [4Fe-4S] cluster | cytosol | - | WP_045222924.1 and WP_045222925.1 | -
ISC [4Fe-4S] Transfer | 4 H+ + IscU with bound [4Fe-4S] cluster -> [4Fe-4S] iron-sulfur cluster + IscU scaffold protein | cytosol | - | WP_045222924.1 and WP_045222925.1 | -
Lipoate synthase | [4Fe-4S] iron-sulfur cluster + 2 S-Adenosyl-L-methionine + H+ + NAD+ + Octanoate (protein bound) -> [2Fe-2S] iron-sulfur cluster + 2 5'-Deoxyadenosine + 2 Fe2+ + Lipoate (protein bound) + 2 L-Methionine + NADH | cytosol | - | WP_084604450.1 | -
Biotin synthase | [2Fe-2S] iron-sulfur cluster + S-Adenosyl-L-methionine + Dethiobiotin -> [2Fe-1S] desulfurated iron-sulfur cluster + Biotin + 5'-Deoxyadenosine + H+ + L-Methionine | cytosol | - | WP_084605129.1 | -
Biotin synthase | Dethiobiotin + 2 Sulfur <-> Biotin + Hydrogen sulfide | cytosol | 2.8.1.6 | - | -
5'-deoxyadenosine nuclosidase | 5'-Deoxyadenosine + H2O -> 5'-deoxyribose + Adenine | cytosol | - | - | -
Ferrochelatase | Fe2+ + Protoporphyrin -> 2 H+ + Protoheme | cytosol | 4.99.1.1 | - | -
Sirohydrochlorin ferrochelatase | Fe2+ + Sirohydrochlorin -> 3 H+ + Siroheme | cytosol | 4.99.1.4 | WP_045219844.1 | -
ISC [2Fe-2S] Transfer | 4 H+ + IscU with bound [2Fe-2S] cluster -> [2Fe-2S] iron-sulfur cluster + IscU scaffold protein | cytosol | - | WP_045222924.1 and WP_045222925.1 | -
MoaD sulfuration (nadh, assumed) | IscS with bound sulfur + MoaD Protein with bound AMP + NADH -> AMP + IscS sulfur acceptor protein + MoaD Protein with thiocarboxylate + NAD+ | cytosol | - | WP_045218517.1 and WP_045222925.1 | -
Molybdopterin synthase | Cyclic pyranopterin monophosphate + Cu2+ + 2 MoaD Protein with thiocarboxylate -> 5 H+ + 2 MoaD Protein with carboxylate + Molybdopterin | cytosol | - | WP_045218517.1 and WP_045219215.1 | -
Molybdopterin synthase sulfurylase | ATP + H+ + MoaD Protein with carboxylate -> MoaD Protein with bound AMP + Diphosphate | cytosol | - | WP_045218524.1 | -
Molybdopterin adenylyltransferase | ATP + H+ + Molybdopterin -> Adenylated molybdopterin + Diphosphate | cytosol | 2.7.7.75 | WP_084604527.1 | -
Bis-molybdenum cofactor synthase | Molybdenum cofactor + Adenylated molybdopterin -> AMP + Bis-molybdenum cofactor + Cu2+ | cytosol | - | WP_045220024.1 or WP_045220238.1 | -
Bis-molybdopterin guanine dinucleotide synthase (single GDP) | Bis-molybdenum cofactor + GTP + H+ -> Bis-molybdopterin mono-guanine dinucleotide + Diphosphate | cytosol | - | WP_045218071.1 or WP_045220502.1 | -
Bis-molybdopterin guanine dinucleotide synthase | Bis-molybdopterin mono-guanine dinucleotide + GTP + H+ -> Bis-molybdopterin guanine dinucleotide + Diphosphate | cytosol | - | WP_045218071.1 or WP_045220502.1 | -
Molybdenum cofactor synthase | 2 H+ + Molybdate + Adenylated molybdopterin -> AMP + Cu2+ + H2O + Molybdenum cofactor | cytosol | - | WP_045220024.1 or WP_045220238.1 | -
Glutamyl-tRNA synthetase | ATP + L-Glutamate + TRNA (Glu) -> AMP + L-Glutamyl-tRNA(Glu) + Diphosphate | cytosol | 6.1.1.24 | WP_045222551.1 | -
Glutamyl-tRNA reductase | L-Glutamyl-tRNA(Glu) + H+ + NADPH -> L-Glutamate 1-semialdehyde + NADP+ + TRNA (Glu) | cytosol | 1.2.1.70 | WP_045219840.1 | -
Glutamate-1-semialdehyde aminotransferase | L-Glutamate 1-semialdehyde <-> 5-Amino-4-oxopentanoate | cytosol | 5.4.3.8 | WP_045218043.1 | -
Porphobilinogen synthase | 2 5-Amino-4-oxopentanoate -> H+ + 2 H2O + Porphobilinogen | cytosol | 4.2.1.24 | WP_084604767.1 | -
Hydroxymethylbilane synthase | H2O + 4 Porphobilinogen -> Hydroxymethylbilane + 4 Ammonium | cytosol | 4.3.1.8 | WP_045220760.1 | -
Uroporphyrinogen-III synthase | Hydroxymethylbilane -> H2O + Uroporphyrinogen III | cytosol | 4.2.1.75 | WP_045218087.1 | -
Uroporphyrinogen methyltransferase | 2 S-Adenosyl-L-methionine + Uroporphyrinogen III -> 2 S-Adenosyl-L-homocysteine + Dihydrosirohydrochlorin + H+ | cytosol | 2.1.1.107 | WP_045218087.1 | -
Sirohydrochlorin dehydrogenase (NAD) | Dihydrosirohydrochlorin + NAD+ -> H+ + NADH + Sirohydrochlorin | cytosol | 1.3.1.76 | WP_045219844.1 | -
Uroporphyrinogen decarboxylase (uroporphyrinogen III) | 4 H+ + Uroporphyrinogen III -> 4 CO2 + Coproporphyrinogen III | cytosol | 4.1.1.37 | - | -
Coproporphyrinogen oxidase (O2 required) | Coproporphyrinogen III + 2 H+ + O2 -> 2 CO2 + 2 H2O + Protoporphyrinogen IX | cytosol | 1.3.3.3 | WP_045221461.1 | -
Protoporphyrinogen oxidase (aerobic) | 1.5 O2 + Protoporphyrinogen IX -> 3 H2O + Protoporphyrin | cytosol | 1.3.3.4 | WP_045219124.1 | -
Oxygen Independent coproporphyrinogen-III oxidase | 2 S-Adenosyl-L-methionine + Coproporphyrinogen III -> 2 CO2 + 2 5'-Deoxyadenosine + 2 L-Methionine + Protoporphyrinogen IX | cytosol | 1.3.99.22 | WP_045218708.1 | -
O-Phospho-4-hydroxy-L-threonine:2-oxoglutarate aminotransferase | L-Glutamate + 2-Oxo-3-hydroxy-4-phosphobutanoate <-> 2-Oxoglutarate + O-Phospho-4-hydroxy-L-threonine | cytosol | 2.6.1.52 | - | -
S-adenosylmethione:2-demethylmenaquinone methyltransferase | 2-Demethylmenaquinone 8 + S-Adenosyl-L-methionine -> S-Adenosyl-L-homocysteine + H+ + Menaquinone 8 | cytosol | - | WP_045222740.1 | -
L-aspartate oxidase | L-Aspartate + Menaquinone 8 -> H+ + Iminoaspartate + Menaquinol 8 | cytosol | - | WP_045220705.1 | -
Quinolinate synthase | Dihydroxyacetone phosphate + Iminoaspartate -> 2 H2O + Phosphate + Quinolinate | cytosol | 2.5.1.72 | WP_045220703.1 | -
Nicotinate-nucleotide diphosphorylase (carboxylating) | 2 H+ + 5-Phospho-alpha-D-ribose 1-diphosphate + Quinolinate -> CO2 + Nicotinate D-ribonucleotide + Diphosphate | cytosol | 2.4.2.19 | WP_045220701.1 | -
4-amino-2-methyl-5-phosphomethylpyrimidine synthetase | 5-amino-1-(5-phospho-D-ribosyl)imidazole + H2O + NAD+ -> 4-Amino-2-methyl-5-phosphomethylpyrimidine + 2 Formate + 3 H+ + NADH | cytosol | - | WP_045218138.1 | -
Phosphomethylpyrimidine kinase | 4-Amino-2-methyl-5-phosphomethylpyrimidine + ATP -> 2-Methyl-4-amino-5-hydroxymethylpyrimidine diphosphate + ADP | cytosol | 2.7.4.7 | WP_045220559.1 | -
Aspartate 1-decarboxylase | L-Aspartate + H+ -> Beta-Alanine + CO2 | cytosol | 4.1.1.15 | WP_045223229.1 | -
Pantothenate synthase | Beta-Alanine + ATP + (R)-Pantoate -> AMP + H+ + (R)-Pantothenate + Diphosphate | cytosol | 6.3.2.1 | WP_045223228.1 | -
Pantothenate kinase | ATP + (R)-Pantothenate -> D-4'-Phosphopantothenate + ADP + H+ | cytosol | 2.7.1.33 | WP_045221051.1 | -
Phosphopantothenate-cysteine ligase | D-4'-Phosphopantothenate + CTP + L-Cysteine -> N-((R)-4-Phosphopantothenoyl)-L-cysteine + CMP + H+ + Diphosphate | cytosol | 6.3.2.5 | WP_045218666.1 | -
Phosphopantothenoylcysteine decarboxylase | N-((R)-4-Phosphopantothenoyl)-L-cysteine + H+ -> CO2 + Pantetheine 4'-phosphate | cytosol | 4.1.1.36 | WP_045218666.1 | -
Pantetheine-phosphate adenylyltransferase | ATP + H+ + Pantetheine 4'-phosphate -> Dephospho-CoA + Diphosphate | cytosol | 2.7.7.3 | WP_045220145.1 | -
Dephospho-CoA kinase | ATP + Dephospho-CoA -> ADP + CoA + H+ | cytosol | 2.7.1.24 | - | -
L-aspartate oxidase | L-Aspartate + Ubiquinone-8 -> H+ + Iminoaspartate + Ubiquinol-8 | cytosol | - | WP_045220705.1 | -
L-aspartate oxidase | L-Aspartate + Fumarate -> H+ + Iminoaspartate + Succinate | cytosol | 1.5.99 | WP_045220705.1 | -
L-aspartate oxidase | L-Aspartate + O2 -> H+ + Hydrogen peroxide + Iminoaspartate | cytosol | 1.4.3.16 | WP_045220705.1 | -
Biotin synthase | S-Adenosyl-L-methionine + Dethiobiotin + Sulfur -> Biotin + 5'-Deoxyadenosine + H+ + L-Methionine | cytosol | 2.8.1.6 | WP_084605129.1 | -
Cobinamide adenyltransferase | ATP + Cobinamide + H+ <-> Adenosyl cobinamide + Inorganic triphosphate | cytosol | 2.5.1.17 | WP_045221364.1 | -
Cob(I)alamin adenosyltransferase | ATP + Cob(I)alamin + H+ <-> Adenosylcobalamin + Inorganic triphosphate | cytosol | 2.5.1.17 | WP_045221364.1 | -
Cobinamide adenyltransferase | ATP + Cobinamide + H2O -> Adenosyl cobinamide + Phosphate + Diphosphate | cytosol | - | WP_045221364.1 | -
Cob(I)alamin adenosyltransferase | ATP + Cob(I)alamin + H2O -> Adenosylcobalamin + Phosphate + Diphosphate | cytosol | 2.5.1.17 | WP_045221364.1 | -
Cyclic pyranopterin monophosphate synthase | GTP + H2O -> Cyclic pyranopterin monophosphate + Diphosphate | cytosol | 4.1.99.18 | WP_045218164.1 and WP_045220048.1 | -
3,4-Dihydroxy-2-butanone-4-phosphate synthase | D-Ribulose 5-phosphate -> 3,4-dihydroxy-2-butanone 4-phosphate + Formate + H+ | cytosol | 4.1.99.12 | WP_045222561.1 | -
Riboflavin synthase | 4-(1-D-Ribitylamino)-5-aminouracil + 3,4-dihydroxy-2-butanone 4-phosphate -> 6,7-Dimethyl-8-(1-D-ribityl)lumazine + 2 H2O + Phosphate | cytosol | 2.5.1.78 | WP_045222562.1 or (WP_045222560.1 and WP_045222562.1) | -
Riboflavin synthase | 2 6,7-Dimethyl-8-(1-D-ribityl)lumazine -> 4-(1-D-Ribitylamino)-5-aminouracil + Riboflavin | cytosol | 2.5.1.9 | WP_045222560.1 and WP_045222562.1 | -
Riboflavin kinase | ATP + Riboflavin -> ADP + FMN + H+ | cytosol | 2.7.1.26 | WP_045218178.1 | -
FMN adenylyltransferase | ATP + FMN + H+ -> FAD + Diphosphate | cytosol | 2.7.7.2 | WP_045218178.1 | -
1-hydroxy-2-methyl-2-(E)-butenyl 4-diphosphate reductase (dmpp) | H+ + 1-hydroxy-2-methyl-2-(E)-butenyl 4-diphosphate + NADH -> Dimethylallyl diphosphate + H2O + NAD+ | cytosol | 1.17.1.2 | WP_045219171.1 or WP_045223056.1 | -
Dimethylallyltranstransferase | Dimethylallyl diphosphate + Isopentenyl diphosphate -> Geranyl diphosphate + Diphosphate | cytosol | 2.5.1.1 | WP_045222213.1 or WP_045223061.1 | -
Geranyltranstransferase | Geranyl diphosphate + Isopentenyl diphosphate -> Farnesyl diphosphate + Diphosphate | cytosol | 2.5.1.10 | WP_045222213.1 or WP_045223061.1 | -
Octaprenyl pyrophosphate synthase | Farnesyl diphosphate + 5 Isopentenyl diphosphate -> All-trans-Octaprenyl diphosphate + 5 Diphosphate | cytosol | 2.5.1.90 | WP_045222213.1 | -
1,4-dihydroxy-2-naphthoate octaprenyltransferase | 1,4-Dihydroxy-2-naphthoate + H+ + All-trans-Octaprenyl diphosphate -> 2-Demethylmenaquinol 8 + CO2 + Diphosphate | cytosol | 2.5.1.74 | - | -
S-adenosylmethione:2-demthylmenaquinole methyltransferase (menaquinone 8) | 2-Demethylmenaquinol 8 + S-Adenosyl-L-methionine -> S-Adenosyl-L-homocysteine + H+ + Menaquinol 8 | cytosol | 2.1.1.163 | WP_045219060.1 or WP_045220934.1 or WP_045222740.1 | -
Undecaprenyl diphosphate synthase | Farnesyl diphosphate + 8 Isopentenyl diphosphate -> 8 Diphosphate + Undecaprenyl diphosphate | cytosol | 2.5.1, 2.5.1.31, 2.5.1. | WP_045219343.1 | -
Erythrose 4-phosphate dehydrogenase | D-Erythrose 4-phosphate + H2O + NAD+ <-> 4-Phospho-D-erythronate + 2 H+ + NADH | cytosol | 1.2.1.72 | WP_045218173.1 | -
Erythronate 4-phosphate (4per) dehydrogenase | 4-Phospho-D-erythronate + NAD+ <-> H+ + NADH + 2-Oxo-3-hydroxy-4-phosphobutanoate | cytosol | 1.1.1.290 | - | -
GDP diphosphokinase | ATP + GDP -> AMP + H+ + Guanosine 3',5'-bis(diphosphate) | cytosol | 2.7.6.5 | WP_045222921.1 | -
Guanosine-3',5'-bis(diphosphate) 3'-diphosphatase | H2O + Guanosine 3',5'-bis(diphosphate) -> GDP + Diphosphate | cytosol | 3.1.7.2 | - | -
Glutathione oxidoreductase | Oxidized glutathione + H+ + NADPH <-> 2 Reduced glutathione + NADP+ | cytosol | 1.8.1.7 | WP_045221334.1 | -
GTP cyclohydrolase I | GTP + H2O -> 2-Amino-4-hydroxy-6-(erythro-1,2,3-trihydroxypropyl)dihydropteridine triphosphate + Formate + H+ | cytosol | 3.5.4.16 | WP_045221675.1 | -
Dihydroneopterin triphosphate pyrophosphatase | 2-Amino-4-hydroxy-6-(erythro-1,2,3-trihydroxypropyl)dihydropteridine triphosphate + H2O -> Dihydroneopterin monophosphate + H+ + Diphosphate | cytosol | 3.6.1.67 | WP_045219232.1 or WP_045222988.1 or WP_084604580.1 | -
Dihydroneopterin monophosphate dephosphorylase | Dihydroneopterin monophosphate + H2O -> Dihydroneopterin + Phosphate | cytosol | 3.6.1.- | WP_084604580.1 | -
Dihydroneopterin aldolase reversible | Dihydroneopterin <-> 6-hydroxymethyl dihydropterin + Glycolaldehyde | cytosol | 4.1.2.25 | - | -
6-hydroxymethyl-dihydropterin pyrophosphokinase | 6-hydroxymethyl dihydropterin + ATP -> 6-hydroxymethyl-dihydropterin pyrophosphate + AMP + H+ | cytosol | 2.7.6.3 | WP_052813310.1 | -
GTP cyclohydrolase II (25drapp) | GTP + 3 H2O -> 2,5-Diamino-6-(ribosylamino)-4-(3H)-pyrimidinone 5'-phosphate + Formate + 2 H+ + Diphosphate | cytosol | 3.5.4.25 | WP_045222561.1 | -
Diaminohydroxyphosphoribosylaminopryrimidine deaminase (25drapp) | 2,5-Diamino-6-(ribosylamino)-4-(3H)-pyrimidinone 5'-phosphate + H+ + H2O -> 5-Amino-6-(5'-phosphoribosylamino)uracil + Ammonium | cytosol | 3.5.4.26 | WP_045222812.1 | -
5-amino-6-(5-phosphoribosylamino)uracil reductase | 5-Amino-6-(5'-phosphoribosylamino)uracil + H+ + NADPH -> 5-Amino-6-(5'-phosphoribitylamino)uracil + NADP+ | cytosol | 1.1.1.193 | WP_045222812.1 | -
Pyrimidine phosphatase | 5-Amino-6-(5'-phosphoribitylamino)uracil + H2O -> 4-(1-D-Ribitylamino)-5-aminouracil + Phosphate | cytosol | 3.1.3.- | - | -
GTP diphosphokinase | ATP + GTP -> AMP + Guanosine 3'-diphosphate 5'-triphosphate + H+ | cytosol | 2.7.6.5 | WP_045222921.1 | -
Guanosine 3'-diphosphate 5'-triphosphate 3'-diphosphatase | Guanosine 3'-diphosphate 5'-triphosphate + H2O -> GTP + Diphosphate | cytosol | 3.1.7.2 | - | -
Hydroxyethylthiazole kinase | 4-Methyl-5-(2-hydroxyethyl)-thiazole + ATP -> 4-Methyl-5-(2-phosphoethyl)-thiazole + ADP + H+ | cytosol | 2.7.1.50 | WP_045219228.1 | -
Hydroxymethylpyrimidine kinase (ATP) | 4-Amino-5-hydroxymethyl-2-methylpyrimidine + ATP -> 4-Amino-2-methyl-5-phosphomethylpyrimidine + ADP + H+ | cytosol | 2.7.1.49 | WP_045220559.1 | -
1-hydroxy-2-methyl-2-(E)-butenyl 4-diphosphate reductase (ipdp) | H+ + 1-hydroxy-2-methyl-2-(E)-butenyl 4-diphosphate + NADH -> H2O + Isopentenyl diphosphate + NAD+ | cytosol | 1.17.1.2 | WP_045219171.1 or WP_045223056.1 | -
Lipoyl(octanoyl) transferase | H+ + Octanoyl-ACP (n-C8:0ACP) -> Acyl carrier protein + Octanoate (protein bound) | cytosol | - | WP_084604449.1 | -
3-methyl-2-oxobutanoate hydroxymethyltransferase | 3-Methyl-2-oxobutanoate + H2O + 5,10-Methylenetetrahydrofolate -> 2-Dehydropantoate + 5,6,7,8-Tetrahydrofolate | cytosol | 2.1.2.11 | WP_045219857.1 | -
2-dehydropantoate 2-reductase | 2-Dehydropantoate + H+ + NADPH -> NADP+ + (R)-Pantoate | cytosol | 1.1.1.169 | WP_045218875.1 | -
NAD diphosphatase | H2O + NAD+ -> AMP + 2 H+ + NMN | cytosol | 3.6.1.9 | WP_045222667.1 | -
Nicotinamide-nucleotide adenylyltransferase | ATP + H+ + NMN -> NAD+ + Diphosphate | cytosol | 2.7.7.18 | WP_045220120.1 | -
NAD kinase | ATP + NAD+ -> ADP + H+ + NADP+ | cytosol | 2.7.1.23 | WP_052812773.1 | -
Nicotinamidase | H2O + Nicotinamide -> Nicotinate + Ammonium | cytosol | 3.5.1.19 | - | -
Tyrosine lyase | S-Adenosyl-L-methionine + NADPH + L-Tyrosine -> P-Cresol + 5'-Deoxyadenosine + Dehydroglycine + H+ + L-Methionine + NADP+ | cytosol | 4.1.99.19 | WP_045218135.1 | -

Genes: WP_045218151.1, WP_084604588.1, WP_045219060.1, WP_045220934.1, WP_045222740.1, WP_045218138.1, WP_045222812.1, WP_045223229.1, WP_045220705.1, WP_045220024.1, WP_045220238.1, WP_045218071.1, WP_045220502.1, WP_084605129.1, WP_045221364.1, WP_084604638.1, WP_045218164.1, WP_045220048.1, WP_045221461.1, WP_045218708.1, WP_045222561.1, WP_084604509.1, WP_045221095.1, WP_045222213.1, WP_045223061.1, WP_045219171.1, WP_045223056.1, WP_084604580.1, WP_045219232.1, WP_045222988.1, WP_045218875.1, WP_045218130.1, WP_084605214.1, WP_045218173.1, WP_045218178.1, WP_045218043.1, WP_045222921.1, WP_045219840.1, WP_045222551.1, WP_045221334.1, WP_045221675.1, WP_045219228.1, WP_045220760.1, WP_045220559.1, WP_052813310.1, WP_045222924.1, WP_045222925.1, WP_045222082.1, WP_084604449.1, WP_084604450.1, WP_045220371.1, WP_045218517.1, WP_045219857.1, WP_084604527.1, WP_045219215.1, WP_045218524.1, WP_045222667.1, WP_052812773.1, WP_045220120.1, WP_045220701.1, WP_045223228.1, WP_045222737.1, WP_045220710.1, WP_045222520.1, WP_045221051.1, WP_084604767.1, WP_045218666.1, WP_045219124.1, WP_045220145.1, WP_045220703.1, WP_045222562.1, WP_045222560.1, WP_045219844.1, WP_045218135.1, WP_045219581.1, WP_045218137.1, WP_045219343.1, WP_045218087.1